MapMan bin: Protein modification > phosphorylation > protein serine/threonine phosphatase superfamily > PPP Fe-Zn-dependent phosphatase families > PP5-class phosphatase
Species: Spirodela polyrhiza
Database: MapMan bin assignment (PLAZA 5.0)
Identifier: 18.4.25.1.4
Parent bin: Protein modification > phosphorylation > protein serine/threonine phosphatase superfamily > PPP Fe-Zn-dependent phosphatase families

Genes assigned to this bin (1):
- Spipo8G0052000
